A KEGG organism pathway
Organism: Bicyclus anynana (squinting bush brown) (Eukaryotes > Animals > Insects > Lepidoptera)
The steps and any description are KEGG's general ones. This genome's genes are matched to them by orthology.

Reaction sequence 1
(1) L-Glutamate => 4-Aminobutanoate. L-Glutamate <=> 4-Aminobutanoate + CO2 (R00261, EC 4.1.1.15). Catalysed by glutamate decarboxylase: Gad1 (112053175).
(2) 4-Aminobutanoate <=> Succinate semialdehyde. 4-Aminobutanoate + 2-Oxoglutarate <=> Succinate semialdehyde + L-Glutamate (R01648, EC 2.6.1.19). Catalysed by 4-aminobutyrate aminotransferase / (S)-3-amino-2-methylpropionate transaminase: Gabat (112052459).
(3) Succinate semialdehyde => Succinate. Succinate semialdehyde + NAD+ + H2O <=> Succinate + NADH + H+ (R00713, EC 1.2.1.24). Catalysed by succinate-semialdehyde dehydrogenase: Ssadh (112045971).

Further reactions
* L-Glutamate <=> Ammonia + 2-Oxoglutarate. L-Glutamate + NAD+ + H2O <=> 2-Oxoglutarate + Ammonia + NADH + H+ (R00243, EC 1.4.1.3). Catalysed by glutamate dehydrogenase (NAD(P)+): Gdh (112043616), 112043815.
* L-Glutamine + 2-Oxoglutarate => L-Glutamate. 2 L-Glutamate + NAD+ <=> L-Glutamine + 2-Oxoglutarate + NADH + H+ (R00093, EC 1.4.1.14). Catalysed by glutamate synthase (NADH): Gogat (112047329).
* L-Glutamate <=> Ammonia + 2-Oxoglutarate. L-Glutamate + NADP+ + H2O <=> 2-Oxoglutarate + Ammonia + NADPH + H+ (R00248, EC 1.4.1.3). Catalysed by glutamate dehydrogenase (NAD(P)+): Gdh, 112043815.
* L-Glutamate => L-Glutamine. ATP + L-Glutamate + Ammonia <=> ADP + Orthophosphate + L-Glutamine (R00253, EC 6.3.1.2). Catalysed by glutamine synthetase: Gs2 (112042926), 112044165, 112044265, 112057697.
* L-Glutamine => Ammonia + L-Glutamate. L-Glutamine + H2O <=> L-Glutamate + Ammonia (R00256, EC 3.5.1.2, 6.3.5.5). Catalysed by glutaminase: GLS (112051064); carbamoyl-phosphate synthase / aspartate carbamoyltransferase / dihydroorotase: rudimentary (112051973).
* L-Glutamine => Carbamoyl phosphate. 2 ATP + L-Glutamine + HCO3- + H2O <=> 2 ADP + Orthophosphate + L-Glutamate + Carbamoyl phosphate (R00575, EC 6.3.5.5). Catalysed by carbamoyl-phosphate synthase / aspartate carbamoyltransferase / dihydroorotase: rudimentary.
* 2-Oxoglutaramate => 2-Oxoglutarate. 2-Oxoglutaramate + H2O <=> 2-Oxoglutarate + Ammonia (R00269, EC 3.5.1.3). Catalysed by omega-amidase: 112050146.
* L-Glutamine => D-Glucosamine 6-phosphate. L-Glutamine + D-Fructose 6-phosphate <=> L-Glutamate + D-Glucosamine 6-phosphate (R00768, EC 2.6.1.16). Catalysed by glutamine---fructose-6-phosphate transaminase (isomerizing): 112043291.
* L-Glutamine => 5-Phosphoribosylamine. 5-Phosphoribosylamine + Diphosphate + L-Glutamate <=> L-Glutamine + 5-Phospho-alpha-D-ribose 1-diphosphate + H2O (R01072, EC 2.4.2.14). Catalysed by amidophosphoribosyltransferase: 112055182.
* (S)-1-Pyrroline-5-carboxylate <=> L-Glutamate. (S)-1-Pyrroline-5-carboxylate + NAD+ + 2 H2O <=> L-Glutamate + NADH + H+ (R00707, EC 1.2.1.88). Catalysed by 1-pyrroline-5-carboxylate dehydrogenase: P5CDh1 (112049174).
* (S)-1-Pyrroline-5-carboxylate <=> L-Glutamate. (S)-1-Pyrroline-5-carboxylate + NADP+ + 2 H2O <=> L-Glutamate + NADPH + H+ (R00708, EC 1.2.1.88). Catalysed by 1-pyrroline-5-carboxylate dehydrogenase: P5CDh1.
* L-Alanine <=> Pyruvate. L-Alanine + 2-Oxoglutarate <=> Pyruvate + L-Glutamate (R00258, EC 2.6.1.2). Catalysed by alanine transaminase: 112047475, 112047496.
* L-Alanine => Pyruvate. L-Alanine + Glyoxylate <=> Pyruvate + Glycine (R00369, EC 2.6.1.44). Catalysed by alanine-glyoxylate transaminase / (R)-3-amino-2-methylpropionate-pyruvate transaminase: 112046799; alanine-glyoxylate transaminase / serine-glyoxylate transaminase / serine-pyruvate transaminase: Agxt (112056693).
* 2-Oxosuccinamate => Oxaloacetate. 2-Oxosuccinamate + H2O <=> Oxaloacetate + Ammonia (R00348, EC 3.5.1.3). Catalysed by omega-amidase: 112050146.
* L-Aspartate <=> Oxaloacetate. L-Aspartate + 2-Oxoglutarate <=> Oxaloacetate + L-Glutamate (R00355, EC 2.6.1.1). Catalysed by aspartate aminotransferase, cytoplasmic: Got1 (112058408); aspartate aminotransferase, mitochondrial: Got2 (112054895).
* D-Aspartate => Oxaloacetate. D-Aspartate + H2O + Oxygen <=> Oxaloacetate + Ammonia + Hydrogen peroxide (R00359, EC 1.4.3.1). Catalysed by D-aspartate oxidase: Daao1 (112046958).
* L-Asparagine => L-Aspartate. L-Asparagine + H2O <=> L-Aspartate + Ammonia (R00485, EC 3.5.1.1). Catalysed by L-asparaginase / beta-aspartyl-peptidase: 112052394.
* L-Aspartate <=> L-Asparagine. ATP + L-Aspartate + L-Glutamine + H2O <=> AMP + Diphosphate + L-Asparagine + L-Glutamate (R00578, EC 6.3.5.4). Catalysed by asparagine synthase (glutamine-hydrolysing): 112045657, AsnS (128198695).
* L-Aspartate => N6-(1,2-Dicarboxyethyl)-AMP. GTP + IMP + L-Aspartate <=> GDP + Orthophosphate + N6-(1,2-Dicarboxyethyl)-AMP (R01135, EC 6.3.4.4). Catalysed by adenylosuccinate synthase: Adss (112046414).
* N6-(1,2-Dicarboxyethyl)-AMP => Fumarate. N6-(1,2-Dicarboxyethyl)-AMP <=> Fumarate + AMP (R01083, EC 4.3.2.2). Catalysed by adenylosuccinate lyase: Adsl (112046513).
* L-Aspartate => N-Carbamoyl-L-aspartate. Carbamoyl phosphate + L-Aspartate <=> Orthophosphate + N-Carbamoyl-L-aspartate (R01397, EC 2.1.3.2). Catalysed by carbamoyl-phosphate synthase / aspartate carbamoyltransferase / dihydroorotase: rudimentary.
* L-Aspartate => N-(L-Arginino)succinate. ATP + L-Citrulline + L-Aspartate <=> AMP + Diphosphate + N-(L-Arginino)succinate (R01954, EC 6.3.4.5). Catalysed by argininosuccinate synthase: Ass (112054915).
* N-(L-Arginino)succinate => Fumarate. N-(L-Arginino)succinate <=> Fumarate + L-Arginine (R01086, EC 4.3.2.1). Catalysed by argininosuccinate lyase: Argl (112050110).

This pathway is Alanine, aspartate and glutamate metabolism - Bicyclus anynana (squinting bush brown).
KEGG pathway bany00250
Class: Metabolism > Amino acid metabolism

Modules complete in this genome
* GABA (gamma-Aminobutyrate) shunt (M00027)
